Organism: Setaria italica
Source: SetariaCyc table of 20230103 (computationally predicted pathway/genome database)

Steps:
1. D-glucopyranose 6-phosphate => 1D-myo-inositol 3-monophosphate (EC 5.5.1.4)
   enzyme: inositol-3-phosphate synthase, encoded by Seita.9G508400, Seita.9G270000
2. myo-inositol + ATP => H+ + 1D-myo-inositol 3-monophosphate + ADP (EC 2.7.1.64)
   enzyme: myo-inositol 3-kinase, encoded by Seita.9G100400
3. 1D-myo-inositol 3-monophosphate + ATP => H+ + D-myo-inositol (3,4)-bisphosphate + ADP
   no enzyme is linked to this step in the database
   follows step 1
4. D-myo-inositol (3,4)-bisphosphate + ATP => H+ + D-myo-inositol (3,4,6)-trisphosphate + ADP
   no enzyme is linked to this step in the database
5. D-myo-inositol (3,4,6)-trisphosphate + ATP => H+ + D-myo-inositol (3,4,5,6)-tetrakisphosphate + ADP
   no enzyme is linked to this step in the database
6. D-myo-inositol (3,4,5,6)-tetrakisphosphate + ATP => H+ + D-myo-inositol 1,3,4,5,6-pentakisphosphate + ADP (EC 2.7.1.134)
   enzyme: inositol-tetrakisphosphate 1-kinase, encoded by Seita.9G309100, Seita.9G481700, Seita.9G110300, Seita.9G300900, Seita.1G157400, Seita.7G082500, Seita.2G276900
7. ATP + D-myo-inositol 1,3,4,5,6-pentakisphosphate => ADP + phytate + H+ (EC 2.7.1.158)
   enzyme: inositol-1,3,4,5,6-pentakisphosphate 2-kinase, encoded by Seita.3G025600

Genes (11): Seita.9G508400, Seita.9G270000, Seita.9G100400, Seita.9G309100, Seita.9G481700, Seita.9G110300, Seita.9G300900, Seita.1G157400, Seita.7G082500, Seita.2G276900, Seita.3G025600

The pathway described above is: 1D-myo-inositol hexakisphosphate biosynthesis III (Spirodela polyrrhiza)

Identifier: PWY-4661
Synonyms: lipid-independent phytic acid biosynthesis; lipid-independent InsP6 biosynthesis; lipid-independent phytate biosynthesis; hexakisphosphate biosynthesis (lipid-independent); phytate biosynthesis
Pathway class: Phytate Biosynthesis
Linked pathways: myo-inositol -> myo-inositol biosynthesis
Evidence in the reference record: computational

Summary (from the reference record of this pathway):
General Information: Phytate (phytic acid) is the most abundant myo-inositol phosphate (hexakisphosphate) in plant cells. Phytate serves as a storage form of myo-inositol, phosphate and mineral nutrients for utilization during seed germination and seedling growth. It is deposited within single-membrane storage organelles referred to as protein bodies and is usually present as mixed complexes with minerals (K+, Mg2+, Ca2+, Fe2+, Zn2+) known as phytin [PMID 11590064, 8744268]. Up to 80% of the total seed phosphorus is stored in phytin [PMID 15700415]. Although phytate is found in large quantities in seeds, it is also present in other plant tissues and organs such as pollen, roots, tuber and turions (for review see [PMID 14568069]). The potential of phytate to form very stable complexes with mineral and proteins confers upon this molecule its notorious antinutritional properties. Humans and monogastric animals lack the hydrolytic phytases in their digestive tract. Therefore, the high concentrations of phytate in food grains and its ability to chelate mineral cations compromise mineral absorption. Undigested phytate in animal waste also contributes to eutrophication and environmental phosphorus pollution [PMID 11590064, 11906835]. Currently, little is known of the biosynthesis of phytate. There appears to be several routes of synthesis: a lipid-dependent route which uses Ins(1,4,5)P3 produced from phosphatidylinositol 4,5-biphosphate hydrolysis by phospholipase C, and a lipid-independent route relying on the phosphorylation of myo-inositol or Ins(3)P. This Pathway in Plants: To date the biosynthesis of phytate following this pathway has only been fully reported in the aquatic monocotyledonous plant Spirodela polyrhiza [PMID 8660287] and differs from that reported in the slime mould Dictyostelium discoideum (which goes via Ins(3,4,5)P3 instead of Ins(3,4,6)P3 in this pathway). The sequence of conversions from Ins(3)P1 to phytate has been evidenced by feeding radiolabeled inositol phosphates to Spirodela polyrhiza. No enzymes are available for this organism. Several enzymes have been characterized in maize where this pathway is likely to occur [PMID 15237968, 12586875, 15918884]. Ins(3)P1 can be obtained from two different routes: the conversion of glucose-6-phosphate or myo-inositol. The first reaction is performed by an Ins(3)P1 synthase (MIPS) [PMID 15237968]. The second reaction is catalyzed by a myo-inositol kinase [PMID 15918884]. The enzymes allowing the conversion of Ins(3)P1 to phytate in this pathway have not been characterized in great detail as yet. However a myo-inositol polyphosphate kinase has been detected in maize which phosphorylates Ins(3,4,5,6)P4. Unfortunately, the exact nature of the kinase activity of this enzyme is not yet know as the reaction product have not been characterized [PMID 12586875].
